Organism: Actinidia chinensis
Source: MapMan bin assignment (PLAZA 5.0)

Genes assigned to this bin (1):
- Actinidia35417

MapMan bin: RNA processing > RNA 5'-end capping > CBP80-CBP20 mRNA Cap-Binding complex (CBC) > component CBP80
Identifier: 16.1.3.1
Parent bin: RNA processing > RNA 5'-end capping > CBP80-CBP20 mRNA Cap-Binding complex (CBC)
